Organism: Neomesorhizobium albiziae. Proteins placed by automatic annotation (unreviewed entries).

Sub-pathway: L-homocysteine from S-adenosyl-L-homocysteine
Step 1 of 1: adenosylhomocysteinase (EC 3.13.2.1). Genes: ahcY (SAMN04488498_11045, A0A1I4BCW8)
  S-adenosyl-L-homocysteine + H2O = L-homocysteine + adenosine [RHEA:21708]

Pathway: L-homocysteine biosynthesis (amino-acid biosynthesis) in Neomesorhizobium albiziae.
